Glutathione biosynthesis in Didymodactylos carnosus

Class: Sulfur metabolism. Proteins placed by automatic annotation (unreviewed entries).

Sub-pathway: glutathione from L-cysteine and L-glutamate
Step 1 of 2: glutamate--cysteine ligase (EC 6.3.2.2). Genes: GPM918_LOCUS10325 (A0A814BWK6), GPM918_LOCUS10326 (A0A814C1A5), GPM918_LOCUS11166 (A0A814CY59), GPM918_LOCUS16885 (A0A814L9Q3), GPM918_LOCUS22979 (A0A814VB14), GPM918_LOCUS33088 (A0A815KRN2), GPM918_LOCUS35820 (A0A815RUQ3), GPM918_LOCUS36752 (A0A815T957), GPM918_LOCUS41609 (A0A815ZZX0), GPM918_LOCUS42600 (A0A816AXT3)
  L-cysteine + L-glutamate + ATP = gamma-L-glutamyl-L-cysteine + ADP + phosphate + H(+) [RHEA:13285]
Step 2 of 2: glutathione synthase (EC 6.3.2.3). Genes: GPM918_LOCUS82 (A0A813NN78), GPM918_LOCUS33106 (A0A815KM76)
  gamma-L-glutamyl-L-cysteine + glycine + ATP = glutathione + ADP + phosphate + H(+) [RHEA:13557]

Not placed at a step:
Other members. Genes: GPM918_LOCUS219 (A0A813NIQ0), GPM918_LOCUS24356 (A0A814X710)
